Fatty acid synthesis in Clostridium symbiosum ATCC 14940
Subsystem of AGORA2 Clostridium symbiosum ATCC 14940, a genome-scale metabolic model of Clostridium symbiosum ATCC 14940, version 2.01. It holds 124 reactions and 25 genes.

1. 3-oxoacyl-[acyl-carrier-protein] synthase (n-C10:0), EC 2.3.1.41
   proton + Malonyl-[acyl-carrier protein] + Octanoyl-ACP (n-C8:0ACP) => 3-Oxodecanoyl-[acyl-carrier protein] + acyl carrier protein + Carbon dioxide  (cytosol)
   Genes: g.215864.CDS.2015 and (g.215864.CDS.2617 or g.215864.CDS.2130)

2. 3-oxoacyl-[acyl-carrier-protein] reductase (n-C10:0), EC 1.1.1.100
   3-Oxodecanoyl-[acyl-carrier protein] + proton + Nicotinamide adenine dinucleotide phosphate - reduced <=> (R)-3-Hydroxydecanoyl-[acyl-carrier protein] + Nicotinamide adenine dinucleotide phosphate  (cytosol)
   Genes: g.215864.CDS.2054 or g.215864.CDS.230 or g.215864.CDS.1318 or g.215864.CDS.3080 or g.215864.CDS.2142 or g.215864.CDS.3430 or g.215864.CDS.2648 or g.215864.CDS.2722

3. 3-hydroxyacyl-[acyl-carrier-protein] dehydratase (n-C10:0), EC 4.2.1.59
   (R)-3-Hydroxydecanoyl-[acyl-carrier protein] => Water + trans-Dec-2-enoyl-[acyl-carrier protein]  (cytosol)
   Genes: g.215864.CDS.2421

4. 10-methyl-undecanoyl-ACPmalonyl-[acyl-carrier-protein] C-acyltransferase (decarboxylating), EC 2.3.1.41
   10-methyl-undecanoyl-ACP + proton + Malonyl-[acyl-carrier protein] => 12-methyl-3-oxo-tridecanoyl-ACP + acyl carrier protein + Carbon dioxide  (cytosol)
   Genes: (g.215864.CDS.2130 or g.215864.CDS.2617) and g.215864.CDS.2015

5. 12-methyl-3-oxo-tridecanoyl-ACPNADP+ oxidoreductase, EC 1.1.1.100
   12-methyl-3-oxo-tridecanoyl-ACP + proton + Nicotinamide adenine dinucleotide phosphate - reduced <=> 12-methyl-3-hydroxy-tridecanoyl-ACP + Nicotinamide adenine dinucleotide phosphate  (cytosol)
   Genes: g.215864.CDS.230 or g.215864.CDS.2054 or g.215864.CDS.2142 or g.215864.CDS.3080 or g.215864.CDS.3430 or g.215864.CDS.1318 or g.215864.CDS.2648 or g.215864.CDS.2722

6. 12-methyl-3-hydroxy-tridecanoyl-ACP hydro-lyase, EC 4.2.1.59
   12-methyl-3-hydroxy-tridecanoyl-ACP => 12-methyl-trans-tridec-2-enoyl-ACP + Water  (cytosol)
   Genes: g.215864.CDS.2421

7. 3-oxoacyl-[acyl-carrier-protein] synthase (n-C12:0), EC 2.3.1.41
   Decanoyl-ACP (n-C10:0ACP) + proton + Malonyl-[acyl-carrier protein] => 3-Oxododecanoyl-[acyl-carrier protein] + acyl carrier protein + Carbon dioxide  (cytosol)
   Genes: g.215864.CDS.2015 and (g.215864.CDS.2130 or g.215864.CDS.2617)

8. 3-oxoacyl-[acyl-carrier-protein] reductase (n-C12:0), EC 1.1.1.100
   3-Oxododecanoyl-[acyl-carrier protein] + proton + Nicotinamide adenine dinucleotide phosphate - reduced <=> (R)-3-Hydroxydodecanoyl-[acyl-carrier protein] + Nicotinamide adenine dinucleotide phosphate  (cytosol)
   Genes: g.215864.CDS.2648 or g.215864.CDS.2722 or g.215864.CDS.2054 or g.215864.CDS.230 or g.215864.CDS.1318 or g.215864.CDS.3430 or g.215864.CDS.3080 or g.215864.CDS.2142

9. 3-hydroxyacyl-[acyl-carrier-protein] dehydratase (n-C12:0), EC 4.2.1.59
   (R)-3-Hydroxydodecanoyl-[acyl-carrier protein] => Water + trans-Dodec-2-enoyl-[acyl-carrier protein]  (cytosol)
   Genes: g.215864.CDS.2421

10. 3-oxoacyl-[acyl-carrier-protein] synthase (n-C12:1), EC 2.3.1.41
   cis-dec-3-enoyl-[acyl-carrier protein] (n-C10:1) + proton + Malonyl-[acyl-carrier protein] => 3-oxo-cis-dodec-5-enoyl-[acyl-carrier protein] + acyl carrier protein + Carbon dioxide  (cytosol)

11. 12-methyl-tridecanoyl-ACPmalonyl-[acyl-carrier-protein] C-acyltransferase (decarboxylating), EC 2.3.1.41
   12-methyl-tridecanoyl-ACP + proton + Malonyl-[acyl-carrier protein] => 14-methyl-3-oxo-pentadecanoyl-ACP + acyl carrier protein + Carbon dioxide  (cytosol)
   Genes: g.215864.CDS.2015 and (g.215864.CDS.2617 or g.215864.CDS.2130)

12. 14-methyl-3-oxo-pentadecanoyl-ACPNADP+ oxidoreductase, EC 1.1.1.100
   14-methyl-3-oxo-pentadecanoyl-ACP + proton + Nicotinamide adenine dinucleotide phosphate - reduced <=> 14-methyl-3-hydroxy-pentadecanoyl-ACP + Nicotinamide adenine dinucleotide phosphate  (cytosol)
   Genes: g.215864.CDS.230 or g.215864.CDS.2054 or g.215864.CDS.3080 or g.215864.CDS.2142 or g.215864.CDS.3430 or g.215864.CDS.1318 or g.215864.CDS.2648 or g.215864.CDS.2722

13. 14-methyl-3-hydroxy-pentadecanoyl-ACP hydro-lyase, EC 4.2.1.59
   14-methyl-3-hydroxy-pentadecanoyl-ACP => 14-methyl-trans-pentadec-2-enoyl-ACP + Water  (cytosol)
   Genes: g.215864.CDS.2421

14. 3-oxoacyl-[acyl-carrier-protein] synthase (n-C14:0), EC 2.3.1.41
   Dodecanoyl-ACP (n-C12:0ACP) + proton + Malonyl-[acyl-carrier protein] => 3-Oxotetradecanoyl-[acyl-carrier protein] + acyl carrier protein + Carbon dioxide  (cytosol)
   Genes: g.215864.CDS.2015 and (g.215864.CDS.2617 or g.215864.CDS.2130)

15. 3-oxoacyl-[acyl-carrier-protein] reductase (n-C14:0), EC 1.1.1.100
   3-Oxotetradecanoyl-[acyl-carrier protein] + proton + Nicotinamide adenine dinucleotide phosphate - reduced <=> (R)-3-Hydroxytetradecanoyl-[acyl-carrier protein] + Nicotinamide adenine dinucleotide phosphate  (cytosol)
   Genes: g.215864.CDS.2648 or g.215864.CDS.2722 or g.215864.CDS.2054 or g.215864.CDS.230 or g.215864.CDS.1318 or g.215864.CDS.3080 or g.215864.CDS.2142 or g.215864.CDS.3430

16. 3-hydroxyacyl-[acyl-carrier-protein] dehydratase (n-C14:0), EC 4.2.1.59
   (R)-3-Hydroxytetradecanoyl-[acyl-carrier protein] => Water + trans-Tetradec-2-enoyl-[acyl-carrier protein]  (cytosol)
   Genes: g.215864.CDS.2421

17. 3-oxoacyl-[acyl-carrier-protein] synthase (n-C16:0), EC 2.3.1.41
   proton + Malonyl-[acyl-carrier protein] + Myristoyl-ACP (n-C14:0ACP) => 3-Oxohexadecanoyl-[acyl-carrier protein] + acyl carrier protein + Carbon dioxide  (cytosol)
   Genes: (g.215864.CDS.2617 or g.215864.CDS.2130) and g.215864.CDS.2015

18. 3-oxoacyl-[acyl-carrier-protein] reductase (n-C16:0), EC 1.1.1.100
   3-Oxohexadecanoyl-[acyl-carrier protein] + proton + Nicotinamide adenine dinucleotide phosphate - reduced <=> R-3-hydroxypalmitoyl-[acyl-carrier protein] + Nicotinamide adenine dinucleotide phosphate  (cytosol)
   Genes: g.215864.CDS.2648 or g.215864.CDS.2722 or g.215864.CDS.230 or g.215864.CDS.2054 or g.215864.CDS.3080 or g.215864.CDS.2142 or g.215864.CDS.3430 or g.215864.CDS.1318

19. 3-hydroxyacyl-[acyl-carrier-protein] dehydratase (n-C16:0), EC 4.2.1.59
   R-3-hydroxypalmitoyl-[acyl-carrier protein] => Water + trans-Hexadec-2-enoyl-[acyl-carrier protein]  (cytosol)
   Genes: g.215864.CDS.2421

20. 3-oxoacyl-[acyl-carrier-protein] synthase (n-C16:1), EC 2.3.1.41
   proton + Malonyl-[acyl-carrier protein] + cis-tetradec-7-enoyl-[acyl-carrier protein] (n-C14:1) => 3-oxo-cis-palm-9-eoyl-[acyl-carrier protein] + acyl carrier protein + Carbon dioxide  (cytosol)

21. 3-oxoacyl-[acyl-carrier-protein] synthase (n-C18:0), EC 2.3.1.41
   proton + Malonyl-[acyl-carrier protein] + Palmitoyl-ACP (n-C16:0ACP) => 3-Oxooctadecanoyl-[acyl-carrier protein] + acyl carrier protein + Carbon dioxide  (cytosol)
   Genes: (g.215864.CDS.2617 or g.215864.CDS.2130) and g.215864.CDS.2015

22. 3-oxoacyl-[acyl-carrier-protein] reductase (n-C18:0), EC 1.1.1.100
   3-Oxooctadecanoyl-[acyl-carrier protein] + proton + Nicotinamide adenine dinucleotide phosphate - reduced <=> (R)-3-Hydroxyoctadecanoyl-[acyl-carrier protein] + Nicotinamide adenine dinucleotide phosphate  (cytosol)
   Genes: g.215864.CDS.2054 or g.215864.CDS.230 or g.215864.CDS.1318 or g.215864.CDS.2142 or g.215864.CDS.3080 or g.215864.CDS.3430 or g.215864.CDS.2648 or g.215864.CDS.2722

23. 3-hydroxyacyl-[acyl-carrier-protein] dehydratase (n-C18:0), EC 4.2.1.59
   (R)-3-Hydroxyoctadecanoyl-[acyl-carrier protein] => Water + trans-octadec-2-enoyl-[acyl-carrier protein]  (cytosol)
   Genes: g.215864.CDS.2421

24. 3-oxoacyl-[acyl-carrier-protein] synthase (n-C18:1), EC 2.3.1.41
   proton + cis-hexadec-9-enoyl-[acyl-carrier protein] (n-C16:1) + Malonyl-[acyl-carrier protein] => 3-oxo-cis-vacc-11-enoyl-[acyl-carrier protein] + acyl carrier protein + Carbon dioxide  (cytosol)

25. 2-methylpropionyl-ACPmalonyl-[acyl-carrier-protein] C-acyltransferase (decarboxylating), EC 2.3.1.41
   2-methylpropionyl-ACP,isobutyryl-ACP + proton + Malonyl-[acyl-carrier protein] => 4-methyl-3-oxo-pentanoyl-ACP + acyl carrier protein + Carbon dioxide  (cytosol)
   Genes: g.215864.CDS.2015 and (g.215864.CDS.2617 or g.215864.CDS.2130)

26. 4-methyl-3-oxo-pentanoyl-ACPNADP+ oxidoreductase, EC 1.1.1.100
   4-methyl-3-oxo-pentanoyl-ACP + proton + Nicotinamide adenine dinucleotide phosphate - reduced <=> 4-methyl-3-hydroxy-pentanoyl-ACP + Nicotinamide adenine dinucleotide phosphate  (cytosol)
   Genes: g.215864.CDS.2648 or g.215864.CDS.2722 or g.215864.CDS.230 or g.215864.CDS.2054 or g.215864.CDS.3430 or g.215864.CDS.3080 or g.215864.CDS.2142 or g.215864.CDS.1318

27. 4-methyl-3-hydroxy-pentanoyl-ACP hydro-lyase, EC 4.2.1.59
   4-methyl-3-hydroxy-pentanoyl-ACP => 4-methyl-trans-pent-2-enoyl-ACP + Water  (cytosol)
   Genes: g.215864.CDS.2421

28. 3-methylbutanoyl-ACPmalonyl-[acyl-carrier-protein] C-acyltransferase (decarboxylating), EC 2.3.1.41
   3-methylbutanoyl-ACP,isovaleryl-ACP + proton + Malonyl-[acyl-carrier protein] => 5-methyl-3-oxo-hexanoyl-ACP + acyl carrier protein + Carbon dioxide  (cytosol)
   Genes: (g.215864.CDS.2130 or g.215864.CDS.2617) and g.215864.CDS.2015

29. 5-methyl-3-oxo-hexanoyl-ACPNADP+ oxidoreductase, EC 1.1.1.100
   5-methyl-3-oxo-hexanoyl-ACP + proton + Nicotinamide adenine dinucleotide phosphate - reduced <=> 5-methyl-3-hydroxy-hexanoyl-ACP + Nicotinamide adenine dinucleotide phosphate  (cytosol)
   Genes: g.215864.CDS.2722 or g.215864.CDS.2648 or g.215864.CDS.2142 or g.215864.CDS.3080 or g.215864.CDS.3430 or g.215864.CDS.1318 or g.215864.CDS.230 or g.215864.CDS.2054

30. 5-methyl-3-hydroxy-hexanoyl-ACP hydro-lyase, EC 4.2.1.59
   5-methyl-3-hydroxy-hexanoyl-ACP => 5-methyl-trans-hex-2-enoyl-ACP + Water  (cytosol)
   Genes: g.215864.CDS.2421

31. 5-methyl-trans-hex-2-enoyl-ACPNAD+ oxidoreductase (A-specific), EC 1.3.1.9
   5-methyl-trans-hex-2-enoyl-ACP + proton + Nicotinamide adenine dinucleotide - reduced => 5-methyl-hexanoyl-ACP + Nicotinamide adenine dinucleotide  (cytosol)

32. 5-methyl-hexanoyl-ACPmalonyl-[acyl-carrier-protein] C-acyltransferase (decarboxylating), EC 2.3.1.41
   5-methyl-hexanoyl-ACP + proton + Malonyl-[acyl-carrier protein] => 7-methyl-3-oxo-octanoyl-ACP + acyl carrier protein + Carbon dioxide  (cytosol)
   Genes: g.215864.CDS.2015 and (g.215864.CDS.2617 or g.215864.CDS.2130)

33. 7-methyl-3-oxo-octanoyl-ACPNADP+ oxidoreductase, EC 1.1.1.100
   7-methyl-3-oxo-octanoyl-ACP + proton + Nicotinamide adenine dinucleotide phosphate - reduced <=> 7-methyl-3-hydroxy-octanoyl-ACP + Nicotinamide adenine dinucleotide phosphate  (cytosol)
   Genes: g.215864.CDS.2054 or g.215864.CDS.230 or g.215864.CDS.1318 or g.215864.CDS.3430 or g.215864.CDS.2142 or g.215864.CDS.3080 or g.215864.CDS.2648 or g.215864.CDS.2722

34. 7-methyl-3-hydroxy-octanoyl-ACP hydro-lyase, EC 4.2.1.59
   7-methyl-3-hydroxy-octanoyl-ACP => 7-methyl-trans-oct-2-enoyl-ACP + Water  (cytosol)
   Genes: g.215864.CDS.2421

35. 7-methyl-trans-oct-2-enoyl-ACPNAD+ oxidoreductase (A-specific), EC 1.3.1.9
   7-methyl-trans-oct-2-enoyl-ACP + proton + Nicotinamide adenine dinucleotide - reduced => 7-methyl-octanoyl-ACP + Nicotinamide adenine dinucleotide  (cytosol)

36. 7-methyl-octanoyl-ACPmalonyl-[acyl-carrier-protein] C-acyltransferase (decarboxylating), EC 2.3.1.41
   7-methyl-octanoyl-ACP + proton + Malonyl-[acyl-carrier protein] => 9-methyl-3-oxo-decanoyl-ACP + acyl carrier protein + Carbon dioxide  (cytosol)
   Genes: (g.215864.CDS.2130 or g.215864.CDS.2617) and g.215864.CDS.2015

37. 9-methyl-3-oxo-decanoyl-ACPNADP+ oxidoreductase, EC 1.1.1.100
   9-methyl-3-oxo-decanoyl-ACP + proton + Nicotinamide adenine dinucleotide phosphate - reduced <=> 9-methyl-3-hydroxy-decanoyl-ACP + Nicotinamide adenine dinucleotide phosphate  (cytosol)
   Genes: g.215864.CDS.1318 or g.215864.CDS.2142 or g.215864.CDS.3080 or g.215864.CDS.3430 or g.215864.CDS.2054 or g.215864.CDS.230 or g.215864.CDS.2722 or g.215864.CDS.2648

38. 9-methyl-3-hydroxy-decanoyl-ACP hydro-lyase, EC 4.2.1.59
   9-methyl-3-hydroxy-decanoyl-ACP => 9-methyl-trans-dec-2-enoyl-ACP + Water  (cytosol)
   Genes: g.215864.CDS.2421

39. 9-methyl-trans-dec-2-enoyl-ACPNAD+ oxidoreductase (A-specific), EC 1.3.1.9
   9-methyl-trans-dec-2-enoyl-ACP + proton + Nicotinamide adenine dinucleotide - reduced => 9-methyl-decanoyl-ACP + Nicotinamide adenine dinucleotide  (cytosol)

40. 9-methyl-decanoyl-ACPmalonyl-[acyl-carrier-protein] C-acyltransferase (decarboxylating), EC 2.3.1.41
   9-methyl-decanoyl-ACP + proton + Malonyl-[acyl-carrier protein] => 11-methyl-3-oxo-dodecanoyl-ACP + acyl carrier protein + Carbon dioxide  (cytosol)
   Genes: (g.215864.CDS.2617 or g.215864.CDS.2130) and g.215864.CDS.2015

41. 11-methyl-3-oxo-dodecanoyl-ACPNADP+ oxidoreductase, EC 1.1.1.100
   11-methyl-3-oxo-dodecanoyl-ACP + proton + Nicotinamide adenine dinucleotide phosphate - reduced <=> 11-methyl-3-hydroxy-dodecanoyl-ACP + Nicotinamide adenine dinucleotide phosphate  (cytosol)
   Genes: g.215864.CDS.2722 or g.215864.CDS.2648 or g.215864.CDS.1318 or g.215864.CDS.3080 or g.215864.CDS.2142 or g.215864.CDS.3430 or g.215864.CDS.2054 or g.215864.CDS.230

42. 11-methyl-3-hydroxy-dodecanoyl-ACP hydro-lyase, EC 4.2.1.59
   11-methyl-3-hydroxy-dodecanoyl-ACP => 11-methyl-trans-dodec-2-enoyl-ACP + Water  (cytosol)
   Genes: g.215864.CDS.2421

43. 11-methyl-trans-dodec-2-enoyl-ACPNAD+ oxidoreductase (A-specific), EC 1.3.1.9
   11-methyl-trans-dodec-2-enoyl-ACP + proton + Nicotinamide adenine dinucleotide - reduced => 11-methyl-dodecanoyl-ACP + Nicotinamide adenine dinucleotide  (cytosol)

44. 11-methyl-dodecanoyl-ACPmalonyl-[acyl-carrier-protein] C-acyltransferase (decarboxylating), EC 2.3.1.41
   11-methyl-dodecanoyl-ACP + proton + Malonyl-[acyl-carrier protein] => 13-methyl-3-oxo-tetra-decanoyl-ACP + acyl carrier protein + Carbon dioxide  (cytosol)
   Genes: g.215864.CDS.2015 and (g.215864.CDS.2617 or g.215864.CDS.2130)

45. 13-methyl-3-oxo-tetra-decanoyl-ACPNADP+ oxidoreductase, EC 1.1.1.100
   13-methyl-3-oxo-tetra-decanoyl-ACP + proton + Nicotinamide adenine dinucleotide phosphate - reduced <=> 13-methyl-3-hydroxy-tetra-decanoyl-ACP + Nicotinamide adenine dinucleotide phosphate  (cytosol)
   Genes: g.215864.CDS.2648 or g.215864.CDS.2722 or g.215864.CDS.2054 or g.215864.CDS.230 or g.215864.CDS.1318 or g.215864.CDS.3080 or g.215864.CDS.2142 or g.215864.CDS.3430

46. 13-methyl-3-hydroxy-tetra-decanoyl-ACP hydro-lyase, EC 4.2.1.59
   13-methyl-3-hydroxy-tetra-decanoyl-ACP => 13-methyl-trans-tetra-dec-2-enoyl-ACP + Water  (cytosol)
   Genes: g.215864.CDS.2421

47. 13-methyl-trans-tetra-dec-2-enoyl-ACPNAD+ oxidoreductase (A-specific), EC 1.3.1.9
   13-methyl-trans-tetra-dec-2-enoyl-ACP + proton + Nicotinamide adenine dinucleotide - reduced => 13-methyl-tetra-decanoyl-ACP + Nicotinamide adenine dinucleotide  (cytosol)

48. 13-methyl-tetra-decanoyl-ACPmalonyl-[acyl-carrier-protein] C-acyltransferase (decarboxylating), EC 2.3.1.41
   13-methyl-tetra-decanoyl-ACP + proton + Malonyl-[acyl-carrier protein] => 15-methyl-3-oxo-hexa-decanoyl-ACP + acyl carrier protein + Carbon dioxide  (cytosol)
   Genes: g.215864.CDS.2015 and (g.215864.CDS.2617 or g.215864.CDS.2130)

49. 15-methyl-3-oxo-hexa-decanoyl-ACPNADP+ oxidoreductase, EC 1.1.1.100
   15-methyl-3-oxo-hexa-decanoyl-ACP + proton + Nicotinamide adenine dinucleotide phosphate - reduced <=> 15-methyl-3-hydroxy-hexa-decanoyl-ACP + Nicotinamide adenine dinucleotide phosphate  (cytosol)
   Genes: g.215864.CDS.2722 or g.215864.CDS.2648 or g.215864.CDS.2142 or g.215864.CDS.3080 or g.215864.CDS.3430 or g.215864.CDS.1318 or g.215864.CDS.230 or g.215864.CDS.2054

50. 15-methyl-3-hydroxy-hexa-decanoyl-ACP hydro-lyase, EC 4.2.1.59
   15-methyl-3-hydroxy-hexa-decanoyl-ACP => 15-methyl-trans-hexa-dec-2-enoyl-ACP + Water  (cytosol)
   Genes: g.215864.CDS.2421

51. 15-methyl-trans-hexa-dec-2-enoyl-ACPNAD+ oxidoreductase (A-specific), EC 1.3.1.9
   15-methyl-trans-hexa-dec-2-enoyl-ACP + proton + Nicotinamide adenine dinucleotide - reduced => 15-methyl-hexa-decanoyl-ACP + Nicotinamide adenine dinucleotide  (cytosol)

52. 4-methyl-3-oxo-hexanoyl-ACPmalonyl-[acyl-carrier-protein] C-acyltransferase (decarboxylating), EC 2.3.1.41
   2-methylbutanoyl-ACP,2-methylbutyryl-ACP + proton + Malonyl-[acyl-carrier protein] => 4-methyl-3-oxo-hexanoyl-ACP + acyl carrier protein + Carbon dioxide  (cytosol)
   Genes: g.215864.CDS.2015 and (g.215864.CDS.2617 or g.215864.CDS.2130)

53. 4-methyl-3-oxo-hexanoyl-ACPNADP+ oxidoreductase, EC 1.1.1.100
   4-methyl-3-oxo-hexanoyl-ACP + proton + Nicotinamide adenine dinucleotide phosphate - reduced <=> 4-methyl-3-hydroxy-hexanoyl-ACP + Nicotinamide adenine dinucleotide phosphate  (cytosol)
   Genes: g.215864.CDS.2648 or g.215864.CDS.2722 or g.215864.CDS.230 or g.215864.CDS.2054 or g.215864.CDS.3080 or g.215864.CDS.2142 or g.215864.CDS.3430 or g.215864.CDS.1318

54. 4-methyl-3-hydroxy-hexanoyl-ACP hydro-lyase, EC 4.2.1.59
   4-methyl-3-hydroxy-hexanoyl-ACP => 4-methyl-trans-hex-2-enoyl-ACP + Water  (cytosol)
   Genes: g.215864.CDS.2421

55. 4-methyl-trans-hex-2-enoyl-ACPNAD+ oxidoreductase (A-specific), EC 1.3.1.9
   4-methyl-trans-hex-2-enoyl-ACP + proton + Nicotinamide adenine dinucleotide - reduced => 4-methyl-hexanoyl-ACP + Nicotinamide adenine dinucleotide  (cytosol)

56. 4-methyl-hexanoyl-ACPmalonyl-[acyl-carrier-protein] C-acyltransferase (decarboxylating), EC 2.3.1.41
   4-methyl-hexanoyl-ACP + proton + Malonyl-[acyl-carrier protein] => 6-methyl-3-oxo-octanoyl-ACP + acyl carrier protein + Carbon dioxide  (cytosol)
   Genes: (g.215864.CDS.2617 or g.215864.CDS.2130) and g.215864.CDS.2015

57. 6-methyl-3-oxo-octanoyl-ACPNADP+ oxidoreductase, EC 1.1.1.100
   6-methyl-3-oxo-octanoyl-ACP + proton + Nicotinamide adenine dinucleotide phosphate - reduced <=> 6-methyl-3-hydroxy-octanoyl-ACP + Nicotinamide adenine dinucleotide phosphate  (cytosol)
   Genes: g.215864.CDS.2648 or g.215864.CDS.2722 or g.215864.CDS.2054 or g.215864.CDS.230 or g.215864.CDS.1318 or g.215864.CDS.2142 or g.215864.CDS.3080 or g.215864.CDS.3430

58. 6-methyl-3-hydroxy-octanoyl-ACP hydro-lyase, EC 4.2.1.59
   6-methyl-3-hydroxy-octanoyl-ACP => 6-methyl-trans-oct-2-enoyl-ACP + Water  (cytosol)
   Genes: g.215864.CDS.2421

59. 6-methyl-trans-oct-2-enoyl-ACPNAD+ oxidoreductase (A-specific), EC 1.3.1.9
   6-methyl-trans-oct-2-enoyl-ACP + proton + Nicotinamide adenine dinucleotide - reduced => 6-methyl-octanoyl-ACP + Nicotinamide adenine dinucleotide  (cytosol)

60. 6-methyl-octanoyl-ACPmalonyl-[acyl-carrier-protein] C-acyltransferase (decarboxylating), EC 2.3.1.41
   6-methyl-octanoyl-ACP + proton + Malonyl-[acyl-carrier protein] => 8-methyl-3-oxo-decanoyl-ACP + acyl carrier protein + Carbon dioxide  (cytosol)
   Genes: g.215864.CDS.2015 and (g.215864.CDS.2617 or g.215864.CDS.2130)

61. 8-methyl-3-oxo-decanoyl-ACPNADP+ oxidoreductase, EC 1.1.1.100
   8-methyl-3-oxo-decanoyl-ACP + proton + Nicotinamide adenine dinucleotide phosphate - reduced <=> 8-methyl-3-hydroxy-decanoyl-ACP + Nicotinamide adenine dinucleotide phosphate  (cytosol)
   Genes: g.215864.CDS.2648 or g.215864.CDS.2722 or g.215864.CDS.2054 or g.215864.CDS.230 or g.215864.CDS.1318 or g.215864.CDS.3430 or g.215864.CDS.3080 or g.215864.CDS.2142

62. 8-methyl-3-hydroxy-decanoyl-ACP hydro-lyase, EC 4.2.1.59
   8-methyl-3-hydroxy-decanoyl-ACP => 8-methyl-trans-dec-2-enoyl-ACP + Water  (cytosol)
   Genes: g.215864.CDS.2421

63. 8-methyl-trans-dec-2-enoyl-ACPNAD+ oxidoreductase (A-specific), EC 1.3.1.9
   8-methyl-trans-dec-2-enoyl-ACP + proton + Nicotinamide adenine dinucleotide - reduced => 8-methyl-decanoyl-ACP + Nicotinamide adenine dinucleotide  (cytosol)

64. 8-methyl-decanoyl-ACPmalonyl-[acyl-carrier-protein] C-acyltransferase (decarboxylating), EC 2.3.1.41
   8-methyl-decanoyl-ACP + proton + Malonyl-[acyl-carrier protein] => 10-methyl-3-oxo-dodecanoyl-ACP + acyl carrier protein + Carbon dioxide  (cytosol)
   Genes: g.215864.CDS.2015 and (g.215864.CDS.2130 or g.215864.CDS.2617)

65. 10-methyl-3-oxo-dodecanoyl-ACPNADP+ oxidoreductase, EC 1.1.1.100
   10-methyl-3-oxo-dodecanoyl-ACP + proton + Nicotinamide adenine dinucleotide phosphate - reduced <=> 10-methyl-3-hydroxy-dodecanoyl-ACP + Nicotinamide adenine dinucleotide phosphate  (cytosol)
   Genes: g.215864.CDS.2054 or g.215864.CDS.230 or g.215864.CDS.1318 or g.215864.CDS.2142 or g.215864.CDS.3080 or g.215864.CDS.3430 or g.215864.CDS.2648 or g.215864.CDS.2722

66. 10-methyl-3-hydroxy-dodecanoyl-ACP hydro-lyase, EC 4.2.1.59
   10-methyl-3-hydroxy-dodecanoyl-ACP => 10-methyl-trans-dodec-2-enoyl-ACP + Water  (cytosol)
   Genes: g.215864.CDS.2421

67. 10-methyl-trans-dodec-2-enoyl-ACPNAD+ oxidoreductase (A-specific), EC 1.3.1.9
   10-methyl-trans-dodec-2-enoyl-ACP + proton + Nicotinamide adenine dinucleotide - reduced => 10-methyl-dodecanoyl-ACP + Nicotinamide adenine dinucleotide  (cytosol)

68. 10-methyl-dodecanoyl-ACPmalonyl-[acyl-carrier-protein] C-acyltransferase (decarboxylating), EC 2.3.1.41
   10-methyl-dodecanoyl-ACP + proton + Malonyl-[acyl-carrier protein] => 12-methyl-3-oxo-tetra-decanoyl-ACP + acyl carrier protein + Carbon dioxide  (cytosol)
   Genes: (g.215864.CDS.2130 or g.215864.CDS.2617) and g.215864.CDS.2015

69. 12-methyl-3-oxo-tetra-decanoyl-ACPNADP+ oxidoreductase, EC 1.1.1.100
   12-methyl-3-oxo-tetra-decanoyl-ACP + proton + Nicotinamide adenine dinucleotide phosphate - reduced <=> 12-methyl-3-hydroxy-tetra-decanoyl-ACP + Nicotinamide adenine dinucleotide phosphate  (cytosol)
   Genes: g.215864.CDS.1318 or g.215864.CDS.3080 or g.215864.CDS.2142 or g.215864.CDS.3430 or g.215864.CDS.2054 or g.215864.CDS.230 or g.215864.CDS.2722 or g.215864.CDS.2648

70. 12-methyl-3-hydroxy-tetra-decanoyl-ACP hydro-lyase, EC 4.2.1.59
   12-methyl-3-hydroxy-tetra-decanoyl-ACP => 12-methyl-trans-tetra-dec-2-enoyl-ACP + Water  (cytosol)
   Genes: g.215864.CDS.2421

71. 12-methyl-trans-tetra-dec-2-enoyl-ACPNAD+ oxidoreductase (A-specific), EC 1.3.1.9
   12-methyl-trans-tetra-dec-2-enoyl-ACP + proton + Nicotinamide adenine dinucleotide - reduced => 12-methyl-tetra-decanoyl-ACP + Nicotinamide adenine dinucleotide  (cytosol)

72. 12-methyl-tetra-decanoyl-ACPmalonyl-[acyl-carrier-protein] C-acyltransferase (decarboxylating), EC 2.3.1.41
   12-methyl-tetra-decanoyl-ACP + proton + Malonyl-[acyl-carrier protein] => 14-methyl-3-oxo-hexa-decanoyl-ACP + acyl carrier protein + Carbon dioxide  (cytosol)
   Genes: (g.215864.CDS.2130 or g.215864.CDS.2617) and g.215864.CDS.2015

73. 14-methyl-3-oxo-hexa-decanoyl-ACPNADP+ oxidoreductase, EC 1.1.1.100
   14-methyl-3-oxo-hexa-decanoyl-ACP + proton + Nicotinamide adenine dinucleotide phosphate - reduced <=> 14-methyl-3-hydroxy-hexa-decanoyl-ACP + Nicotinamide adenine dinucleotide phosphate  (cytosol)
   Genes: g.215864.CDS.2142 or g.215864.CDS.3080 or g.215864.CDS.3430 or g.215864.CDS.1318 or g.215864.CDS.230 or g.215864.CDS.2054 or g.215864.CDS.2722 or g.215864.CDS.2648

74. 14-methyl-3-hydroxy-hexa-decanoyl-ACP hydro-lyase, EC 4.2.1.59
   14-methyl-3-hydroxy-hexa-decanoyl-ACP => 14-methyl-trans-hexa-dec-2-enoyl-ACP + Water  (cytosol)
   Genes: g.215864.CDS.2421

75. 14-methyl-trans-hexa-dec-2-enoyl-ACPNAD+ oxidoreductase (A-specific), EC 1.3.1.9
   14-methyl-trans-hexa-dec-2-enoyl-ACP + proton + Nicotinamide adenine dinucleotide - reduced => 14-methyl-hexa-decanoyl-ACP + Nicotinamide adenine dinucleotide  (cytosol)

76. 4-methyl-pentanoyl-ACPmalonyl-[acyl-carrier-protein] C-acyltransferase (decarboxylating), EC 2.3.1.41
   4-methyl-pentanoyl-ACP + proton + Malonyl-[acyl-carrier protein] => 6-methyl-3-oxo-heptanoyl-ACP + acyl carrier protein + Carbon dioxide  (cytosol)
   Genes: g.215864.CDS.2015 and (g.215864.CDS.2617 or g.215864.CDS.2130)

77. 6-methyl-3-oxo-heptanoyl-ACPNADP+ oxidoreductase, EC 1.1.1.100
   6-methyl-3-oxo-heptanoyl-ACP + proton + Nicotinamide adenine dinucleotide phosphate - reduced <=> 6-methyl-3-hydroxy-heptanoyl-ACP + Nicotinamide adenine dinucleotide phosphate  (cytosol)
   Genes: g.215864.CDS.1318 or g.215864.CDS.3080 or g.215864.CDS.2142 or g.215864.CDS.3430 or g.215864.CDS.2054 or g.215864.CDS.230 or g.215864.CDS.2722 or g.215864.CDS.2648

78. 6-methyl-3-hydroxy-heptanoyl-ACP hydro-lyase, EC 4.2.1.59
   6-methyl-3-hydroxy-heptanoyl-ACP => 6-methyl-trans-hept-2-enoyl-ACP + Water  (cytosol)
   Genes: g.215864.CDS.2421

79. 3-oxoacyl-[acyl-carrier-protein] synthase (n-C6:0), EC 2.3.1.41
   Butyryl-ACP (n-C4:0ACP) + proton + Malonyl-[acyl-carrier protein] => 3-Oxohexanoyl-[acyl-carrier protein] + acyl carrier protein + Carbon dioxide  (cytosol)
   Genes: g.215864.CDS.2015 and (g.215864.CDS.2617 or g.215864.CDS.2130)

80. 3-oxoacyl-[acyl-carrier-protein] reductase (n-C6:0), EC 1.1.1.100
   3-Oxohexanoyl-[acyl-carrier protein] + proton + Nicotinamide adenine dinucleotide phosphate - reduced <=> (R)-3-Hydroxyhexanoyl-[acyl-carrier protein] + Nicotinamide adenine dinucleotide phosphate  (cytosol)
   Genes: g.215864.CDS.230 or g.215864.CDS.2054 or g.215864.CDS.3430 or g.215864.CDS.3080 or g.215864.CDS.2142 or g.215864.CDS.1318 or g.215864.CDS.2648 or g.215864.CDS.2722

81. 3-hydroxyacyl-[acyl-carrier-protein] dehydratase (n-C6:0), EC 4.2.1.59
   (R)-3-Hydroxyhexanoyl-[acyl-carrier protein] => Water + trans-Hex-2-enoyl-[acyl-carrier protein]  (cytosol)
   Genes: g.215864.CDS.2421

82. 6-methyl-heptanoyl-ACPmalonyl-[acyl-carrier-protein] C-acyltransferase (decarboxylating), EC 2.3.1.41
   6-methyl-heptanoyl-ACP + proton + Malonyl-[acyl-carrier protein] => 8-methyl-3-oxo-nonanoyl-ACP + acyl carrier protein + Carbon dioxide  (cytosol)
   Genes: g.215864.CDS.2015 and (g.215864.CDS.2617 or g.215864.CDS.2130)

83. 8-methyl-3-oxo-nonanoyl-ACPNADP+ oxidoreductase, EC 1.1.1.100
   8-methyl-3-oxo-nonanoyl-ACP + proton + Nicotinamide adenine dinucleotide phosphate - reduced <=> 8-methyl-3-hydroxy-nonanoyl-ACP + Nicotinamide adenine dinucleotide phosphate  (cytosol)
   Genes: g.215864.CDS.2054 or g.215864.CDS.230 or g.215864.CDS.1318 or g.215864.CDS.3080 or g.215864.CDS.2142 or g.215864.CDS.3430 or g.215864.CDS.2648 or g.215864.CDS.2722

84. 8-methyl-3-hydroxy-nonanoyl-ACP hydro-lyase, EC 4.2.1.59
   8-methyl-3-hydroxy-nonanoyl-ACP => 8-methyl-trans-non-2-enoyl-ACP + Water  (cytosol)
   Genes: g.215864.CDS.2421

85. 3-oxoacyl-[acyl-carrier-protein] synthase (n-C8:0), EC 2.3.1.41
   proton + Hexanoyl-ACP (n-C6:0ACP) + Malonyl-[acyl-carrier protein] => 3-Oxooctanoyl-[acyl-carrier protein] + acyl carrier protein + Carbon dioxide  (cytosol)
   Genes: g.215864.CDS.2015 and (g.215864.CDS.2130 or g.215864.CDS.2617)

86. 3-oxoacyl-[acyl-carrier-protein] reductase (n-C8:0), EC 1.1.1.100
   3-Oxooctanoyl-[acyl-carrier protein] + proton + Nicotinamide adenine dinucleotide phosphate - reduced <=> (R)-3-Hydroxyoctanoyl-[acyl-carrier protein] + Nicotinamide adenine dinucleotide phosphate  (cytosol)
   Genes: g.215864.CDS.2722 or g.215864.CDS.2648 or g.215864.CDS.1318 or g.215864.CDS.3430 or g.215864.CDS.3080 or g.215864.CDS.2142 or g.215864.CDS.2054 or g.215864.CDS.230

87. 3-hydroxyacyl-[acyl-carrier-protein] dehydratase (n-C8:0), EC 4.2.1.59
   (R)-3-Hydroxyoctanoyl-[acyl-carrier protein] => Water + trans-Oct-2-enoyl-[acyl-carrier protein]  (cytosol)
   Genes: g.215864.CDS.2421

88. 8-methyl-nonanoyl-ACPmalonyl-[acyl-carrier-protein] C-acyltransferase (decarboxylating), EC 2.3.1.41
   8-methyl-nonanoyl-ACP + proton + Malonyl-[acyl-carrier protein] => 10-methyl-3-oxo-undecanoyl-ACP + acyl carrier protein + Carbon dioxide  (cytosol)
   Genes: (g.215864.CDS.2130 or g.215864.CDS.2617) and g.215864.CDS.2015

89. 10-methyl-3-oxo-undecanoyl-ACPNADP+ oxidoreductase, EC 1.1.1.100
   10-methyl-3-oxo-undecanoyl-ACP + proton + Nicotinamide adenine dinucleotide phosphate - reduced <=> 10-methyl-3-hydroxy-undecanoyl-ACP + Nicotinamide adenine dinucleotide phosphate  (cytosol)
   Genes: g.215864.CDS.2142 or g.215864.CDS.3080 or g.215864.CDS.3430 or g.215864.CDS.1318 or g.215864.CDS.230 or g.215864.CDS.2054 or g.215864.CDS.2722 or g.215864.CDS.2648

90. 10-methyl-3-hydroxy-undecanoyl-ACP hydro-lyase, EC 4.2.1.59
   10-methyl-3-hydroxy-undecanoyl-ACP => 10-methyl-trans-undec-2-enoyl-ACP + Water  (cytosol)
   Genes: g.215864.CDS.2421

91. enoyl-[acyl-carrier-protein] reductase (NADH) (n-C12:1), EC 1.3.1.9
   proton + Nicotinamide adenine dinucleotide - reduced + trans-3-cis-5-dodecenoyl-[acyl-carrier protein] => cis-dodec-5-enoyl-[acyl-carrier protein] (n-C12:1) + Nicotinamide adenine dinucleotide  (cytosol)

92. 3-oxoacyl-[acyl-carrier-protein] synthase (n-C14:1), EC 2.3.1.41
   cis-dodec-5-enoyl-[acyl-carrier protein] (n-C12:1) + proton + Malonyl-[acyl-carrier protein] => 3-oxo-cis-myristol-7-eoyl-[acyl-carrier protein] + acyl carrier protein + Carbon dioxide  (cytosol)

93. 3-hydroxyacyl-CoA dehydratase (3-hydroxyisobutyryl-CoA), EC 4.2.1.17
   2-Methylprop-2-enoyl-CoA + Water => (S)-3-Hydroxyisobutyryl-CoA  (cytosol)
   Genes: g.215864.CDS.3732 or g.215864.CDS.300 or g.215864.CDS.4618 or g.215864.CDS.2478 or g.215864.CDS.309

94. 3-hydroxyacyl-CoA ((R)-3-hydroxybutanoyl-CoA), EC 4.2.1.55
   (R)-3-hydroxybutanoyl-CoA(4-) <=> crotonoyl-CoA(4-) + Water  (cytosol)
   Genes: g.215864.CDS.727 or g.215864.CDS.554

95. 3-hydroxyacyl-CoA dehydratase (3-hydroxybutanoyl-CoA), EC 4.2.1.17
   (S)-3-hydroxybutanoyl-CoA(4-) <=> crotonoyl-CoA(4-) + Water  (cytosol)
   Genes: g.215864.CDS.3732 or g.215864.CDS.300 or g.215864.CDS.4618 or g.215864.CDS.2478 or g.215864.CDS.309

96. 2-Methylprop-2-enoyl-CoA (2-Methylbut-2-enoyl-CoA), EC 4.2.1.17
   2-methylcrotonoyl-CoA(4-) + Water <=> (2S,3S)-3-hydroxy-2-methylbutanoyl-CoA(4-)  (cytosol)
   Genes: g.215864.CDS.3732 or g.215864.CDS.300 or g.215864.CDS.4618 or g.215864.CDS.2478 or g.215864.CDS.309

97. 3-hydroxyacyl-CoA dehydrogenase (2-Methylacetoacetyl-CoA), EC 1.1.1.35
   (2S,3S)-3-hydroxy-2-methylbutanoyl-CoA(4-) + Nicotinamide adenine dinucleotide <=> 2-methylacetoacetyl-CoA(4-) + proton + Nicotinamide adenine dinucleotide - reduced  (cytosol)
   Genes: (unknown gene and (g.215864.CDS.624 or g.215864.CDS.928 or g.215864.CDS.4698 or g.215864.CDS.2931)) or (g.215864.CDS.928 or g.215864.CDS.624 or g.215864.CDS.2931 or g.215864.CDS.4698)

98. fatty-acid--CoA ligase (tetradecanoate)
   ATP + Coenzyme A + tetradecanoate (n-C14:0) <=> AMP + Diphosphate + Tetradecanoyl-CoA (n-C14:0CoA)  (cytosol)
   Genes: g.215864.CDS.3260 or g.215864.CDS.2188

99. C160 Fatty Acid Activation, EC 6.2.1.3
   ATP + Coenzyme A + Hexadecanoate (n-C16:0) => AMP + Palmitoyl-CoA (n-C16:0CoA) + Diphosphate  (cytosol)
   Genes: g.215864.CDS.3260 or g.215864.CDS.2188

100. Fatty-Acid- Coenzyme A Ligase (Hexadecenoate)
   ATP + Coenzyme A + Hexadecenoate (n-C16:1) <=> AMP + Hexadecenoyl-CoA (n-C16:1CoA) + Diphosphate  (cytosol)
   Genes: g.215864.CDS.3260 or g.215864.CDS.2188

101. C180 Fatty Acid Activation, EC 6.2.1.3
   ATP + Coenzyme A + octadecanoate (n-C18:0) => AMP + Diphosphate + Stearoyl-CoA (n-C18:0CoA)  (cytosol)
   Genes: g.215864.CDS.2188 or g.215864.CDS.3260

102. C181 Fatty Acid Activation, EC 6.2.1.3
   ATP + Coenzyme A + octadecenoate (n-C18:1) => AMP + Octadecenoyl-CoA (n-C18:1CoA) + Diphosphate  (cytosol)
   Genes: g.215864.CDS.2188 or g.215864.CDS.3260

103. fatty-acid--CoA ligase (ANTEISO15), EC 6.2.1.3
   ATP + Coenzyme A + Fatty acid (Anteiso-C15:0) <=> fa4coa,Anteiso-C15:0 CoA Anteisopentadecanoyl-CoA + AMP + Diphosphate  (cytosol)
   Genes: g.215864.CDS.2188 or g.215864.CDS.3260

104. fatty-acid--CoA ligase (ANTEISO17), EC 6.2.1.3
   ATP + Coenzyme A + Fatty acid (Anteiso-C17:0) <=> fa12coa,Anteiso-C17:0 CoA Anteisoheptadecanoyl-CoA + AMP + Diphosphate  (cytosol)
   Genes: g.215864.CDS.2188 or g.215864.CDS.3260

105. fatty-acid--CoA ligase (ISO14), EC 6.2.1.3
   ATP + Coenzyme A + Fatty acid (Iso-C14:0) <=> AMP + fa1coa,Iso-C14:0 CoA Isotetradecanoyl-CoA + Diphosphate  (cytosol)
   Genes: g.215864.CDS.3260 or g.215864.CDS.2188

106. fatty-acid--CoA ligase (ISO15), EC 6.2.1.3
   ATP + Coenzyme A + Fatty acid (Iso-C15:0) <=> AMP + fa3coa,Iso-C15:0 CoA Isopentadecanoyl-CoA + Diphosphate  (cytosol)
   Genes: g.215864.CDS.3260 or g.215864.CDS.2188

107. fatty-acid--CoA ligase (ISO16), EC 6.2.1.3
   ATP + Coenzyme A + Fatty acid (iso-C16:0) <=> AMP + fa6coa,Iso-C16:0 CoA Isohexadecanoyl-CoA + Diphosphate  (cytosol)
   Genes: g.215864.CDS.3260 or g.215864.CDS.2188

108. fatty-acid--CoA ligase (ISO17), EC 6.2.1.3
   ATP + Coenzyme A + Fatty acid (Iso-C17:0) <=> AMP + fa11coa, Iso-C17:0 CoA Isoheptadecanoyl-CoA + Diphosphate  (cytosol)
   Genes: g.215864.CDS.2188 or g.215864.CDS.3260

109. 3-hydroxyacyl-CoA dehydrogenase (acetoacetyl-CoA), EC 1.1.1.35
   Acetoacetyl-CoA + proton + Nicotinamide adenine dinucleotide - reduced <=> (S)-3-hydroxybutanoyl-CoA(4-) + Nicotinamide adenine dinucleotide  (cytosol)
   Genes: (unknown gene and (g.215864.CDS.928 or g.215864.CDS.624 or g.215864.CDS.2931 or g.215864.CDS.4698)) or (g.215864.CDS.4698 or g.215864.CDS.2931 or g.215864.CDS.624 or g.215864.CDS.928)

110. 3-hydroxyacyl-CoA dehydrogenase (3-oxohexanoyl-CoA), EC 1.1.1.35
   3-Oxohexanoyl-CoA + proton + Nicotinamide adenine dinucleotide - reduced <=> (S)-3-Hydroxyhexanoyl-CoA + Nicotinamide adenine dinucleotide  (cytosol)
   Genes: (unknown gene and (g.215864.CDS.4698 or g.215864.CDS.2931 or g.215864.CDS.624 or g.215864.CDS.928)) or (g.215864.CDS.4698 or g.215864.CDS.2931 or g.215864.CDS.624 or g.215864.CDS.928)

111. 3-hydroxyacyl-CoA dehydrogenase (3-oxooctanoyl-CoA), EC 1.1.1.35
   3-Oxooctanoyl-CoA + proton + Nicotinamide adenine dinucleotide - reduced <=> (S)-3-Hydroxyoctanoyl-CoA + Nicotinamide adenine dinucleotide  (cytosol)
   Genes: (unknown gene and (g.215864.CDS.624 or g.215864.CDS.928 or g.215864.CDS.4698 or g.215864.CDS.2931)) or (g.215864.CDS.4698 or g.215864.CDS.2931 or g.215864.CDS.624 or g.215864.CDS.928)

112. 3-hydroxyacyl-CoA dehydratase (3-hydroxyoctanoyl-CoA), EC 4.2.1.17
   (S)-3-Hydroxyoctanoyl-CoA <=> Water + trans-Oct-2-enoyl-CoA  (cytosol)
   Genes: g.215864.CDS.300 or g.215864.CDS.3732 or g.215864.CDS.309 or g.215864.CDS.4618 or g.215864.CDS.2478

113. 3-hydroxyacyl-CoA dehydrogenase (3-oxodecanoyl-CoA), EC 1.1.1.35
   3-Oxodecanoyl-CoA + proton + Nicotinamide adenine dinucleotide - reduced <=> (S)-3-Hydroxydecanoyl-CoA + Nicotinamide adenine dinucleotide  (cytosol)
   Genes: (unknown gene and (g.215864.CDS.624 or g.215864.CDS.928 or g.215864.CDS.4698 or g.215864.CDS.2931)) or (g.215864.CDS.4698 or g.215864.CDS.2931 or g.215864.CDS.624 or g.215864.CDS.928)

114. 3-hydroxyacyl-CoA dehydratase (3-hydroxydecanoyl-CoA), EC 4.2.1.17
   (S)-3-Hydroxydecanoyl-CoA <=> trans-Dec-2-enoyl-CoA + Water  (cytosol)
   Genes: g.215864.CDS.2478 or g.215864.CDS.4618 or g.215864.CDS.309 or g.215864.CDS.3732 or g.215864.CDS.300

115. 3-hydroxyacyl-CoA dehydrogenase (3-oxododecanoyl-CoA), EC 1.1.1.35
   3-Oxododecanoyl-CoA + proton + Nicotinamide adenine dinucleotide - reduced <=> (S)-3-Hydroxydodecanoyl-CoA + Nicotinamide adenine dinucleotide  (cytosol)
   Genes: (unknown gene and (g.215864.CDS.2931 or g.215864.CDS.4698 or g.215864.CDS.928 or g.215864.CDS.624)) or (g.215864.CDS.928 or g.215864.CDS.624 or g.215864.CDS.2931 or g.215864.CDS.4698)

116. 3-hydroxyacyl-CoA dehydratase (3-hydroxydodecanoyl-CoA), EC 4.2.1.17
   (S)-3-Hydroxydodecanoyl-CoA <=> trans-Dodec-2-enoyl-CoA + Water  (cytosol)
   Genes: g.215864.CDS.300 or g.215864.CDS.3732 or g.215864.CDS.309 or g.215864.CDS.2478 or g.215864.CDS.4618

117. 3-hydroxyacyl-CoA dehydrogenase (3-oxotetradecanoyl-CoA), EC 1.1.1.35
   3-Oxotetradecanoyl-CoA + proton + Nicotinamide adenine dinucleotide - reduced <=> (S)-3-Hydroxytetradecanoyl-CoA + Nicotinamide adenine dinucleotide  (cytosol)
   Genes: (unknown gene and (g.215864.CDS.4698 or g.215864.CDS.2931 or g.215864.CDS.624 or g.215864.CDS.928)) or (g.215864.CDS.928 or g.215864.CDS.624 or g.215864.CDS.2931 or g.215864.CDS.4698)

118. 3-hydroxyacyl-CoA dehydratase (3-hydroxytetradecanoyl-CoA), EC 4.2.1.17
   (S)-3-Hydroxytetradecanoyl-CoA <=> Water + trans-Tetradec-2-enoyl-CoA  (cytosol)
   Genes: g.215864.CDS.309 or g.215864.CDS.2478 or g.215864.CDS.4618 or g.215864.CDS.300 or g.215864.CDS.3732

119. 3-hydroxyacyl-CoA dehydrogenase (3-oxohexadecanoyl-CoA), EC 1.1.1.35
   3-oxopalmitoyl-CoA(4-) + proton + Nicotinamide adenine dinucleotide - reduced <=> (S)-3-Hydroxyhexadecanoyl-CoA + Nicotinamide adenine dinucleotide  (cytosol)
   Genes: (unknown gene and (g.215864.CDS.4698 or g.215864.CDS.2931 or g.215864.CDS.624 or g.215864.CDS.928)) or (g.215864.CDS.624 or g.215864.CDS.928 or g.215864.CDS.4698 or g.215864.CDS.2931)

120. 3-hydroxyacyl-CoA dehydratase (3-hydroxyhexadecanoyl-CoA), EC 4.2.1.17
   (S)-3-Hydroxyhexadecanoyl-CoA <=> Water + trans-Hexadec-2-enoyl-CoA  (cytosol)
   Genes: g.215864.CDS.3732 or g.215864.CDS.300 or g.215864.CDS.2478 or g.215864.CDS.4618 or g.215864.CDS.309

121. 3-hydroxyadipyl-CoA dehydrogenase (NADH), EC 1.1.1.35
   (3S)-3-Hydroxyadipyl-CoA + Nicotinamide adenine dinucleotide => proton + Nicotinamide adenine dinucleotide - reduced + 3-Oxoadipyl-CoA  (cytosol)
   Genes: (unknown gene and (g.215864.CDS.4698 or g.215864.CDS.2931 or g.215864.CDS.624 or g.215864.CDS.928)) or (g.215864.CDS.928 or g.215864.CDS.624 or g.215864.CDS.2931 or g.215864.CDS.4698)

122. beta-ketoacyl-ACP synthase, EC 2.3.1.41
   Acetyl-ACP + proton + Malonyl-[acyl-carrier protein] => acyl carrier protein + Acetoacetyl-ACP + Carbon dioxide  (cytosol)
   Genes: (g.215864.CDS.2617 or g.215864.CDS.2130) and g.215864.CDS.2015

123. 3-oxoacyl-[acyl-carrier-protein] reductase (n-C4:0), EC 1.1.1.100
   Acetoacetyl-ACP + proton + Nicotinamide adenine dinucleotide phosphate - reduced <=> (3R)-3-Hydroxyacyl-[acyl-carrier protein] + Nicotinamide adenine dinucleotide phosphate  (cytosol)
   Genes: g.215864.CDS.2722 or g.215864.CDS.2648 or g.215864.CDS.3080 or g.215864.CDS.2142 or g.215864.CDS.3430 or g.215864.CDS.1318 or g.215864.CDS.230 or g.215864.CDS.2054

124. 3-hydroxyacyl-[acyl-carrier-protein] dehydratase (n-C4:0), EC 4.2.1.59
   (3R)-3-Hydroxyacyl-[acyl-carrier protein] => But-2-enoyl-[acyl-carrier protein] + Water  (cytosol)
   Genes: g.215864.CDS.2421

Genes: g.215864.CDS.2421, g.215864.CDS.2054, g.215864.CDS.230, g.215864.CDS.1318, g.215864.CDS.3080, g.215864.CDS.2142, g.215864.CDS.3430, g.215864.CDS.2648, g.215864.CDS.2722, g.215864.CDS.2015, g.215864.CDS.2617, g.215864.CDS.2130, g.215864.CDS.3732, g.215864.CDS.300, g.215864.CDS.4618, g.215864.CDS.2478, g.215864.CDS.309, g.215864.CDS.727, g.215864.CDS.554, g.215864.CDS.3260, g.215864.CDS.2188, g.215864.CDS.928, g.215864.CDS.624, g.215864.CDS.2931, g.215864.CDS.4698